# Nitrogen metabolism - Dickeya chrysanthemi
KEGG pathway dze00910
Organism: Dickeya chrysanthemi (Prokaryotes > Bacteria > Enterobacteria > Dickeya)
Genes are placed on KEGG's reference pathway by orthology. The organism may not use every step.
Only part of this genome's gene assignments is listed here.
Class: Metabolism > Energy metabolism

The biological process of the nitrogen cycle is a complex interplay among different microorganisms catalyzing different reactions, where nitrogen is found in various oxidation states ranging from +5 in nitrate to -3 in ammonia. The core nitrogen cycle involves four reduction pathways and two oxidation pathways. Nitrogen fixation is the process of reducing atmospheric molecular nitrogen to ammonia, a biologically useful reduced form incorporated into amino acids and other vital compounds. The ability of fixing atmospheric nitrogen by the nitrogenase enzyme complex is present in restricted prokaryotes (diazotrophs). The other reduction pathways are assimilatory nitrate reduction and dissimilatory nitrate reduction both for conversion to ammonia, and denitrification. Denitrification is a respiration in which nitrate or nitrite is reduced as a terminal electron acceptor under low oxygen or anoxic conditions, producing gaseous nitrogen compounds (N2, NO and N2O) to the atmosphere. The two oxidation pathways are nitrification and anaerobic ammonium oxidation (anammox). Nitrification is the oxidation of ammonia (NH3) with oxygen into nitrite followed by the oxidation of nitrite into nitrate. The first step is performed by ammonia-oxidizing microorganisms (e.g., Nitrosomonas and Nitrosococcus) and the second step by nitrite-oxidizing microorganisms (e.g., Nitrobacter). Anammox is a biochemical process of oxidizing ammonium (NH4+) into dinitrogen gas (N2) using nitrite as an electron acceptor. It occurs in the anammoxosome, a membrane bound compartment inside the cytoplasm, of anammox bacteria (e.g., Planctomycetes).

## Dissimilatory nitrate reduction, nitrate => ammonia (module M00530, partly present)
Step 1: Nitrate => Nitrite. Nitrite + Acceptor + H2O <=> Nitrate + Reduced acceptor (R00798, EC 1.7.99.-). Catalysed by nitrate reductase / nitrite oxidoreductase, alpha subunit: Dd1591_1853; nitrate reductase / nitrite oxidoreductase, beta subunit: Dd1591_1854; assimilatory nitrate reductase catalytic subunit: Dd1591_1442; nitrate reductase gamma subunit: Dd1591_1856. Alternatively: Nitrate + Hydroquinone <=> Nitrite + Quinone + H2O (R09497, EC 1.7.5.1). Catalysed by nitrate reductase / nitrite oxidoreductase, alpha subunit: Dd1591_1853; nitrate reductase / nitrite oxidoreductase, beta subunit: Dd1591_1854; nitrate reductase gamma subunit: Dd1591_1856.
Step 2: Nitrite => Ammonia. Reaction R00787 or R05712.

## Further reactions
- Ammonia => L-Glutamine. ATP + L-Glutamate + Ammonia <=> ADP + Orthophosphate + L-Glutamine (R00253, EC 6.3.1.2). Catalysed by glutamine synthetase: Dd1591_4156.
- L-Glutamate <=> Ammonia. L-Glutamate + NADP+ + H2O <=> 2-Oxoglutarate + Ammonia + NADPH + H+ (R00248, EC 1.4.1.13). Catalysed by glutamate synthase (NADPH) small chain: Dd1591_3792.
- L-Glutamine => L-Glutamate. 2 L-Glutamate + NADP+ <=> L-Glutamine + 2-Oxoglutarate + NADPH + H+ (R00114, EC 1.4.1.13). Catalysed by glutamate synthase (NADPH) small chain: Dd1591_3792.

## Other genes on the map
- Dd1591_1850: nitrite transporter [K02575]
- Dd1591_1438: nitrate-binding proteint [K15576]
- Dd1591_1439: nitrate ABC transporter, inner membrane subunit [K15577]
- Dd1591_1440: nitrate ABC transporter, ATPase subunits C and D [K15578; EC 7.3.2.4]

## Modules complete in this genome
- Assimilatory nitrate reduction, nitrate => ammonia (M00531)
